Pathway: Sulfur relay system - Dipodomys spectabilis (banner-tailed kangaroo rat)
KEGG pathway dsp04122
Organism: Dipodomys spectabilis (banner-tailed kangaroo rat) (Eukaryotes > Animals > Mammals > Rodents)
Derived from the reference map by orthology, which does not show that the pathway is active here.
Class: Genetic Information Processing > Folding, sorting and degradation

Interactions and regulation (reference wiring, genes placed by orthology):
  Key: -> activation, -| inhibition, => induced expression, =| repressed expression, --- binding, -+- dissociation, ..> indirect effect, -/- lost interaction, ... state change.
  Nfs1 -> Mpst/Tst
  Mpst/Tst -> Mocs3
  Ctu1 -> Ctu2
  Nfs1 -> Mocs3
  Urm1/122096851 [URM1] -> Mocs3
  Mocs2 --- Mocs3

Genes:
  Mpst (122119144): 3-mercaptopyruvate sulfurtransferase [K01011; EC 2.8.1.1, 2.8.1.2]
  Tst (122119145): thiosulfate sulfurtransferase [K01011; EC 2.8.1.1, 2.8.1.2]
  Mocs2 (122117022): molybdopterin synthase catalytic subunit isoform X1 [K03635; EC 2.8.1.12]
  Nfs1 (122120343): cysteine desulfurase, mitochondrial isoform X1 [K04487; EC 2.8.1.7]
  Mocs3 (122124583): adenylyltransferase and sulfurtransferase MOCS3 [K11996; EC 2.7.7.80, 2.8.1.11]
  122096851: ubiquitin-related modifier 1-like [K12161]
  Urm1 (122109037): ubiquitin-related modifier 1 [K12161]
  Ctu1 (122125623): cytoplasmic tRNA 2-thiolation protein 1 [K14168; EC 2.7.7.-]
  Ctu2 (122127912): cytoplasmic tRNA 2-thiolation protein 2 [K14169]
